Pathway: Pentose and glucuronate interconversions - Methanothermobacter marburgensis
KEGG pathway mmg00040
Organism: Methanothermobacter marburgensis (Prokaryotes > Archaea > Methanobacteriota > Methanothermobacter)
The steps and any description are KEGG's general ones. This genome's genes are matched to them by orthology.
Class: Metabolism > Carbohydrate metabolism

## Reactions
* D-Glucose 1-phosphate => UDP-glucose. UTP + D-Glucose 1-phosphate <=> Diphosphate + UDP-glucose (R00289, EC 2.7.7.9). Catalysed by UTP--glucose-1-phosphate uridylyltransferase: galU (MTBMA_c10160).
* D-Ribulose 1-phosphate <=> Glycerone phosphate + Glycolaldehyde (R12696, EC 4.1.2.17). Catalysed by L-fuculose-phosphate aldolase: MTBMA_c17930.
